AGORA2 Dorea longicatena ERR2230069: Unassigned
Organism: Dorea longicatena ERR2230069
4 reactions and 4 genes.

- H+ + Oxaloacetate -> CO2 + Pyruvate in the cytosol. Oxaloacetate Decarboxylase (EC 1.1.1.38, 1.1.1.40, 4.1.1.-, 4.1.1.3), encoded by ERR2230069.contigs.RAST.CDS.1116 or ERR2230069.contigs.RAST.CDS.1117.
- ATP + D-glycerate -> 3-Phospho-D-glycerate + ADP + H+ in the cytosol. ATP:(R)-Glycerate 3-Phosphotransferase Ec:2.7.1.31, encoded by ERR2230069.contigs.RAST.CDS.501.
- Isocitrate + NADP+ <-> oxalatosuccinate(3-) + H+ + NADPH in the cytosol. Isocitrate:NADP+ Oxidoreductase (Decarboxylating) Ec:1.1.1.42, encoded by ERR2230069.contigs.RAST.CDS.165.
- oxalatosuccinate(3-) + H+ -> 2-Oxoglutarate + CO2 in the cytosol. Oxalosuccinate:NADP+ Oxidoreductase (Decarboxylating) Ec:1.1.1.42, encoded by ERR2230069.contigs.RAST.CDS.165.